Organism: Ornithobacterium rhinotracheale DSM 15997. Proteins placed by automatic annotation (unreviewed entries).

Sub-pathway: CTP from cytidine
Step 1 of 3: uridine/cytidine kinase (EC 2.7.1.48). Genes: Ornrh_1914 (I4A275)
  uridine + ATP = UMP + ADP + H(+) [RHEA:16825]
  cytidine + ATP = CMP + ADP + H(+) [RHEA:24674]

Pathway: CTP biosynthesis via salvage pathway (pyrimidine metabolism) in Ornithobacterium rhinotracheale DSM 15997.
